Riboflavin/FAD biosynthesis in Thermovirga lienii DSM 17291

Genome GCF_000233775.1 (Synergistota); 7 of 12 orthologous groups present.

- ribA, GTP cyclohydrolase II (COG0807; EC 3.5.4.25): TLIE_RS04635 (WP_014163053.1, 412 aa)
  GTP + 4 H2O = 2,5-diamino-6-hydroxy-4-(5-phosphoribosylamino)-pyrimidine + formate + 2 phosphate + 3 H(+)
- RibD1, Diaminohydroxyphosphoribosylaminopyrimidine deaminase (COG0117; EC 3.5.4.26): TLIE_RS04625 (WP_014163051.1, 377 aa)
  2,5-diamino-6-hydroxy-4-(5-phosphoribosylamino)-pyrimidine + H2O + H(+) = 5-amino-6-(5-phospho-D-ribosylamino)uracil + NH4(+)
- RibD2, 5-amino-6-(5-phosphoribosylamino)uracil reductase (COG1985; EC 1.1.1.193): TLIE_RS04625 (WP_014163051.1, 377 aa)
  5-amino-6-(5-phospho-D-ribitylamino)uracil + NADP(+) = 5-amino-6-(5-phospho-D-ribosylamino)uracil + NADPH + H(+)
- RibB, 3,4-dihydroxy-2-butanone 4-phosphate synthase (COG0108; EC 4.1.99.12): TLIE_RS04635 (WP_014163053.1, 412 aa)
  D-ribulose 5-phosphate = (2S)-2-hydroxy-3-oxobutyl phosphate + formate + H(+)
- RibE, 6,7-dimethyl-8-ribityllumazine synthase (COG0054; EC 2.5.1.78): TLIE_RS04640 (WP_014163054.1, 163 aa)
  (2S)-2-hydroxy-3-oxobutyl phosphate + 5-amino-6-(D-ribitylamino)uracil = 6,7-dimethyl-8-(1-D-ribityl)lumazine + phosphate + 2 H2O + H(+)
- RibC, Riboflavin synthase (COG0307; EC 2.5.1.9): TLIE_RS04630 (WP_014163052.1, 220 aa)
  2 6,7-dimethyl-8-(1-D-ribityl)lumazine + H(+) = 5-amino-6-(D-ribitylamino)uracil + riboflavin
- RibF1, FAD synthase (COG0196; EC 2.7.7.2): TLIE_RS04775 (WP_014163081.1, 306 aa)
  FMN + ATP + H(+) = FAD + diphosphate
Not found in this genome: gch3 (COG2429), ArfB (COG1402), RibCA (COG1731), RifK (COG1339), RibL (COG0615)
